MapMan bin: Amino acid metabolism > aspartate group amino acid biosynthesis > aspartate-derived amino acids > methionine > transsulfuration pathway
Species: Beta vulgaris subsp. vulgaris
Database: MapMan bin assignment (MapMan store resource 534)
Identifier: 4.2.2.6.1
Parent bin: Amino acid metabolism > aspartate group amino acid biosynthesis > aspartate-derived amino acids > methionine
Child terms with annotated genes: Amino acid metabolism > aspartate group amino acid biosynthesis > aspartate-derived amino acids > methionine > transsulfuration pathway > cystathionine gamma-synthase (1); Amino acid metabolism > aspartate group amino acid biosynthesis > aspartate-derived amino acids > methionine > transsulfuration pathway > cystathionine beta-lyase (1)

Amino acid metabolism > aspartate group amino acid biosynthesis > aspartate-derived amino acids > methionine > transsulfuration pathway > cystathionine gamma-synthase (1):
- bv2_040350_noss

Amino acid metabolism > aspartate group amino acid biosynthesis > aspartate-derived amino acids > methionine > transsulfuration pathway > cystathionine beta-lyase (1):
bv3_062630_rgcf
